Other glycan degradation - Breoghania sp. L-A4
KEGG pathway brn00511
Organism: Breoghania sp. L-A4 (Prokaryotes > Bacteria > Alphaproteobacteria > Breoghania)
Projected from a reference pathway through KEGG orthologs, so not all of it need apply to this organism.
Class: Metabolism > Glycan biosynthesis and metabolism

Genes:
  D1F64_13105: hypothetical protein [K01191; EC 3.2.1.24]
